Organism: Bacteroides intestinalis. Proteins placed by automatic annotation (unreviewed entries).

Sub-pathway: AMP from ADP
Step 1 of 1: adenylate kinase (EC 2.7.4.3). Genes: adk (EAJ06_20310, A0A414LBG7)
  AMP + ATP = 2 ADP [RHEA:12973]

Sub-pathway: AMP from adenine
Step 1 of 1: adenine phosphoribosyltransferase (EC 2.4.2.7). Genes: apt (EAJ06_05640, A0A3E4KVM8)
  AMP + diphosphate = 5-phospho-alpha-D-ribose 1-diphosphate + adenine [RHEA:16609]

Pathway: AMP biosynthesis via salvage pathway (purine metabolism) in Bacteroides intestinalis.
